Chromatin organisation > DNA methylation > ROS1-mediated DNA demethylation > regulatory factor (MEM1)
Marchantia polymorpha, MapMan bin assignment (MapMan store resource 538)

Identifier: 12.5.3.3
Parent bin: Chromatin organisation > DNA methylation > ROS1-mediated DNA demethylation

Genes assigned to this bin (1):
- mapoly0044s0042
